A KEGG organism pathway
Organism: Moritella marina (Prokaryotes > Bacteria > other Gammaproteobacteria > Moritella)
Genes are placed on KEGG's reference pathway by orthology. The organism may not use every step.
Only part of this genome's gene assignments is listed here.

## Reaction sequence 1
1. L-Glutamate => gamma-L-Glutamyl-L-cysteine. ATP + L-Glutamate + L-Cysteine <=> ADP + Orthophosphate + gamma-L-Glutamyl-L-cysteine (R00894, EC 6.3.2.2). Catalysed by glutamate---cysteine ligase: FR932_15190.
2. gamma-L-Glutamyl-L-cysteine => Glutathione. ATP + gamma-L-Glutamyl-L-cysteine + Glycine <=> ADP + Orthophosphate + Glutathione (R00497, EC 6.3.2.3). Catalysed by glutathione synthase: gshB (FR932_00650), gshB (FR932_07520), FR932_11885.

## Further reactions
- 5-Oxoproline => L-Glutamate. ATP + 5-Oxoproline + 2 H2O <=> ADP + Orthophosphate + L-Glutamate (R00251, EC 3.5.2.9). Catalysed by 5-oxoprolinase (ATP-hydrolysing) subunit A: FR932_11245; 5-oxoprolinase (ATP-hydrolysing) subunit C: FR932_11255.
- NADPH + Glutathione disulfide => NADP+ + Glutathione. 2 Glutathione + NADP+ <=> Glutathione disulfide + NADPH + H+ (R00115, EC 1.8.1.7). Catalysed by glutathione reductase (NADPH): gorA (FR932_16435).
- Glutathione => Glutathione disulfide. Hydrogen peroxide + 2 Glutathione <=> Glutathione disulfide + 2 H2O (R00274, EC 1.11.1.9). Catalysed by glutathione peroxidase: FR932_04460.
- Glutathione => Cys-Gly + L-Glutamate. Glutathione + H2O <=> Cys-Gly + L-Glutamate (R00494, EC 3.4.19.13). Catalysed by gamma-glutamyltranspeptidase / glutathione hydrolase: ggt (FR932_02830).
- Cys-Gly => Glycine + L-Cysteine. Cys-Gly + H2O <=> L-Cysteine + Glycine (R00899, EC 3.4.11.1, 3.4.11.2, 3.4.11.23). Catalysed by leucyl aminopeptidase: pepA (FR932_20050); aminopeptidase N: pepN (FR932_06800); PepB aminopeptidase: pepB (FR932_14115).
- Glutathione + L-Amino acid => (5-L-Glutamyl)-L-amino acid + Cys-Gly. Glutathione + L-Amino acid <=> Cys-Gly + (5-L-Glutamyl)-L-amino acid (R01262, EC 2.3.2.2). Catalysed by gamma-glutamyltranspeptidase / glutathione hydrolase: ggt.
- RX + Glutathione => R-S-Glutathione. RX + Glutathione <=> Halide + R-S-Glutathione (R03522, EC 2.5.1.18). Catalysed by glutathione S-transferase: FR932_02800, FR932_04390, FR932_07960, FR932_09550, FR932_12970.
- R-S-Glutathione => R-S-Cysteinylglycine + L-Glutamate. R-S-Glutathione + H2O <=> R-S-Cysteinylglycine + L-Glutamate (R03916, EC 2.3.2.2). Catalysed by gamma-glutamyltranspeptidase / glutathione hydrolase: ggt.
- R-S-Cysteinylglycine => S-Substituted L-cysteine + Glycine. R-S-Cysteinylglycine + H2O <=> S-Substituted L-cysteine + Glycine (R04951, EC 3.4.11.1, 3.4.11.2, 3.4.11.23). Catalysed by leucyl aminopeptidase: pepA; aminopeptidase N: pepN; PepB aminopeptidase: pepB.
- Glutathione => Glutathione disulfide. 2 Glutathione + ROOH <=> Glutathione disulfide + H2O + ROH (R12578, EC 1.11.1.27). Catalysed by glutathione-dependent peroxiredoxin: FR932_02545.
- NADP+ => NADPH. Isocitrate + NADP+ <=> 2-Oxoglutarate + CO2 + NADPH + H+ (R00267, EC 1.1.1.42). Catalysed by isocitrate dehydrogenase: FR932_02210.
- NADP+ => NADPH. 6-Phospho-D-gluconate + NADP+ <=> D-Ribulose 5-phosphate + CO2 + NADPH + H+ (R01528, EC 1.1.1.44). Catalysed by 6-phosphogluconate dehydrogenase: gndA (FR932_02660).
- NADP+ => NADPH. beta-D-Glucose 6-phosphate + NADP+ <=> D-Glucono-1,5-lactone 6-phosphate + NADPH + H+ (R02736, EC 1.1.1.363, 1.1.1.49). Catalysed by glucose-6-phosphate 1-dehydrogenase: FR932_04400.
- Putrescine => Spermidine. S-Adenosylmethioninamine + Putrescine <=> 5'-Methylthioadenosine + Spermidine (R01920, EC 2.5.1.16). Catalysed by spermidine synthase: FR932_02985.
- Cadaverine => Aminopropylcadaverine. S-Adenosylmethioninamine + Cadaverine <=> 5'-Methylthioadenosine + Aminopropylcadaverine (R08359, EC 2.5.1.16). Catalysed by spermidine synthase: FR932_02985.

Name of this pathway: Glutathione metabolism - Moritella marina
KEGG pathway mmaa00480
Class: Metabolism > Metabolism of other amino acids

## Modules complete in this genome
- Glutathione biosynthesis, glutamate => glutathione (M00118)
